CTP biosynthesis via de novo pathway in Mesorhizobium tamadayense

Class: Pyrimidine metabolism. Proteins placed by automatic annotation (unreviewed entries).

Sub-pathway: UDP from UMP (UMPK route)
Step 1 of 1: UMP kinase (EC 2.7.4.22). Genes: pyrH (EH240_18550, A0A3P3FKY4)
  UMP + ATP = UDP + ADP [RHEA:24400]

Sub-pathway: CTP from UDP
Step 2 of 2: CTP synthase (glutamine hydrolyzing) (EC 6.3.4.2). Genes: pyrG (EH240_18665, A0A3P3FMB5)
  UTP + L-glutamine + ATP + H2O = CTP + L-glutamate + ADP + phosphate + 2 H(+) [RHEA:26426]
  L-glutamine + H2O = L-glutamate + NH4(+) [RHEA:15889]
  UTP + NH4(+) + ATP = CTP + ADP + phosphate + 2 H(+) [RHEA:16597]
